Phosphatidylinositol phosphate biosynthesis in Tetraodon nigroviridis

Class: Phospholipid metabolism. Proteins placed by automatic annotation (unreviewed entries).

Member: phosphatidylinositol-4,5-bisphosphate 3-kinase (EC 2.7.1.153). Genes: ENSTNIG00000014322.1 (H3D9Z7), ENSTNIG00000015164.1 (H3DCH7)
  a 1,2-diacyl-sn-glycero-3-phospho-(1D-myo-inositol-4,5-bisphosphate) + ATP = a 1,2-diacyl-sn-glycero-3-phospho-(1D-myo-inositol-3,4,5-trisphosphate) + ADP + H(+) [RHEA:21292]
Member: phosphatidylinositol-4,5-bisphosphate 3-kinase (EC 2.7.1.153); non-specific serine/threonine protein kinase (EC 2.7.11.1); phosphatidylinositol 3-kinase (EC 2.7.1.137); phosphatidylinositol-4-phosphate 3-kinase (EC 2.7.1.154). Genes: ENSTNIG00000006889.1 (H3CN55)
  a 1,2-diacyl-sn-glycero-3-phospho-(1D-myo-inositol-4,5-bisphosphate) + ATP = a 1,2-diacyl-sn-glycero-3-phospho-(1D-myo-inositol-3,4,5-trisphosphate) + ADP + H(+) [RHEA:21292]
  L-seryl-[protein] + ATP = O-phospho-L-seryl-[protein] + ADP + H(+) [RHEA:17989]
  a 1,2-diacyl-sn-glycero-3-phospho-(1D-myo-inositol) + ATP = a 1,2-diacyl-sn-glycero-3-phospho-(1D-myo-inositol-3-phosphate) + ADP + H(+) [RHEA:12709]
  a 1,2-diacyl-sn-glycero-3-phospho-(1D-myo-inositol 4-phosphate) + ATP = a 1,2-diacyl-sn-glycero-3-phospho-(1D-myo-inositol-3,4-bisphosphate) + ADP + H(+) [RHEA:18373]
Member: phosphatidylinositol-4,5-bisphosphate 3-kinase (EC 2.7.1.153); non-specific serine/threonine protein kinase (EC 2.7.11.1); phosphatidylinositol 3-kinase (EC 2.7.1.137). Genes: ENSTNIG00000006780.1 (H3CMT6), ENSTNIG00000007817.1 (H3CQV3)
  a 1,2-diacyl-sn-glycero-3-phospho-(1D-myo-inositol-4,5-bisphosphate) + ATP = a 1,2-diacyl-sn-glycero-3-phospho-(1D-myo-inositol-3,4,5-trisphosphate) + ADP + H(+) [RHEA:21292]
  L-seryl-[protein] + ATP = O-phospho-L-seryl-[protein] + ADP + H(+) [RHEA:17989]
  a 1,2-diacyl-sn-glycero-3-phospho-(1D-myo-inositol) + ATP = a 1,2-diacyl-sn-glycero-3-phospho-(1D-myo-inositol-3-phosphate) + ADP + H(+) [RHEA:12709]
  1-octadecanoyl-2-(5Z,8Z,11Z,14Z)-eicosatetraenoyl-sn-glycero-3-phospho-1D-myo-inositol 4,5-bisphosphate + ATP = 1-octadecanoyl-2-(5Z,8Z,11Z,14Z-eicosatetraenoyl)-sn-glycero-3-phospho-(1D-myo-inositol 3,4,5-triphosphate) + ADP + H(+) [RHEA:43396]
  1,2-dioctanoyl-sn-glycero-3-phospho-(1D-myo-inositol-4,5-bisphosphate) + ATP = 1,2-dioctanoyl-sn-glycero-3-phospho-(1D-myo-inositol-3,4,5-trisphosphate) + ADP + H(+) [RHEA:55632]
Member: phosphatidylinositol-4,5-bisphosphate 3-kinase (EC 2.7.1.153); non-specific serine/threonine protein kinase (EC 2.7.11.1); phosphatidylinositol 3-kinase (EC 2.7.1.137). Genes: ENSTNIG00000002862.1 (H3CB06)
  a 1,2-diacyl-sn-glycero-3-phospho-(1D-myo-inositol-4,5-bisphosphate) + ATP = a 1,2-diacyl-sn-glycero-3-phospho-(1D-myo-inositol-3,4,5-trisphosphate) + ADP + H(+) [RHEA:21292]
  L-seryl-[protein] + ATP = O-phospho-L-seryl-[protein] + ADP + H(+) [RHEA:17989]
  1-octadecanoyl-2-(5Z,8Z,11Z,14Z)-eicosatetraenoyl-sn-glycero-3-phospho-1D-myo-inositol 4,5-bisphosphate + ATP = 1-octadecanoyl-2-(5Z,8Z,11Z,14Z-eicosatetraenoyl)-sn-glycero-3-phospho-(1D-myo-inositol 3,4,5-triphosphate) + ADP + H(+) [RHEA:43396]
  a 1,2-diacyl-sn-glycero-3-phospho-(1D-myo-inositol) + ATP = a 1,2-diacyl-sn-glycero-3-phospho-(1D-myo-inositol-3-phosphate) + ADP + H(+) [RHEA:12709]
  1,2-dioctanoyl-sn-glycero-3-phospho-(1D-myo-inositol-4,5-bisphosphate) + ATP = 1,2-dioctanoyl-sn-glycero-3-phospho-(1D-myo-inositol-3,4,5-trisphosphate) + ADP + H(+) [RHEA:55632]
